Pathway: Pyrimidine metabolism - Comamonas aquatica
KEGG pathway caqt00240
Organism: Comamonas aquatica (Prokaryotes > Bacteria > Betaproteobacteria > Comamonas)
Projected from a reference pathway through KEGG orthologs, so not all of it need apply to this organism.
Class: Metabolism > Nucleotide metabolism

[Pyrimidine deoxyribonucleotide biosynthesis, UDP => dTTP (module M00938, complete in this genome)]
1. UDP => dUDP. dUDP + Thioredoxin disulfide + H2O <=> Thioredoxin + UDP (R02018, EC 1.17.4.1). Catalysed by ribonucleoside-diphosphate reductase alpha chain: KAQ61_13220, KAQ61_09445; ribonucleoside-diphosphate reductase beta chain: KAQ61_13225.
2. dUDP <=> dUTP. ATP + dUDP <=> ADP + dUTP (R02331, EC 2.7.4.6). Catalysed by nucleoside-diphosphate kinase: ndk (KAQ61_10675).
3. dUTP => dUMP. dUTP + H2O <=> dUMP + Diphosphate (R02100, EC 3.6.1.23). Catalysed by dUTP diphosphatase: dut (KAQ61_02765).
4. dUMP => dTMP. dUMP + 5,10-Methylenetetrahydrofolate <=> Dihydrofolate + dTMP (R02101, EC 2.1.1.45). Catalysed by thymidylate synthase: KAQ61_03810.
5. dTMP => dTDP. ATP + dTMP <=> ADP + dTDP (R02094, EC 2.7.4.9). Catalysed by dTMP kinase: KAQ61_08750.
6. dTDP <=> dTTP. ATP + dTDP <=> ADP + dTTP (R02093, EC 2.7.4.6). Catalysed by nucleoside-diphosphate kinase: ndk.

[Pyrimidine ribonucleotide biosynthesis, UMP => UDP/UTP,CDP/CTP (module M00052, complete in this genome)]
1. UMP <=> UDP. ATP + UMP <=> ADP + UDP (R00158, EC 2.7.4.22). Catalysed by uridylate kinase: KAQ61_03945.
2. UDP <=> UTP. ATP + UDP <=> ADP + UTP (R00156, EC 2.7.4.6). Catalysed by nucleoside-diphosphate kinase: ndk.
3. UTP => CTP. ATP + UTP + Ammonia <=> ADP + Orthophosphate + CTP (R00571, EC 6.3.4.2). Catalysed by CTP synthase: KAQ61_02750. Alternatively: ATP + UTP + L-Glutamine + H2O <=> ADP + Orthophosphate + CTP + L-Glutamate (R00573, EC 6.3.4.2). Catalysed by CTP synthase: KAQ61_02750.
4. CTP <=> CDP. ATP + CDP <=> ADP + CTP (R00570, EC 2.7.4.6). Catalysed by nucleoside-diphosphate kinase: ndk.

[Deoxyribonucleotide biosynthesis, ADP/GDP/CDP/UDP => dATP/dGTP/dCTP/dUTP (module M00053, complete in this genome)]
1. ADP => dADP. dADP + Thioredoxin disulfide + H2O <=> Thioredoxin + ADP (R02017, EC 1.17.4.1). Catalysed by ribonucleoside-diphosphate reductase alpha chain: KAQ61_13220, KAQ61_09445; ribonucleoside-diphosphate reductase beta chain: KAQ61_13225.
2. dADP => dATP. ATP + dADP <=> ADP + dATP (R01137, EC 2.7.4.6). Catalysed by nucleoside-diphosphate kinase: ndk.
3. New starting compound: GDP => dGDP. dGDP + Thioredoxin disulfide + H2O <=> GDP + Thioredoxin (R02019, EC 1.17.4.1). Catalysed by ribonucleoside-diphosphate reductase alpha chain: KAQ61_13220, KAQ61_09445; ribonucleoside-diphosphate reductase beta chain: KAQ61_13225.
4. dGDP => dGTP. ATP + dGDP <=> ADP + dGTP (R01857, EC 2.7.4.6). Catalysed by nucleoside-diphosphate kinase: ndk.
5. New starting compound: CDP => dCDP. dCDP + Thioredoxin disulfide + H2O <=> Thioredoxin + CDP (R02024, EC 1.17.4.1). Catalysed by ribonucleoside-diphosphate reductase alpha chain: KAQ61_13220, KAQ61_09445; ribonucleoside-diphosphate reductase beta chain: KAQ61_13225.
6. dCDP <=> dCTP. ATP + dCDP <=> ADP + dCTP (R02326, EC 2.7.4.6). Catalysed by nucleoside-diphosphate kinase: ndk.
7. New starting compound: UDP => dUDP. Reaction R02018 (KAQ61_13220, KAQ61_09445, KAQ61_13225), as in step 1 of module M00938.
8. dUDP <=> dUTP. Reaction R02331 (ndk), as in step 2 of module M00938.

[De novo pyrimidine biosynthesis, glutamine (+ PRPP) => UMP (module M00051, partly present)]
1. L-Glutamine => Carbamoyl phosphate. 2 ATP + L-Glutamine + HCO3- + H2O <=> 2 ADP + Orthophosphate + L-Glutamate + Carbamoyl phosphate (R00575, EC 6.3.5.5). Catalysed by carbamoyl-phosphate synthase large subunit: carB (KAQ61_04020); carbamoyl-phosphate synthase small subunit: carA (KAQ61_04015).
2. Carbamoyl phosphate => N-Carbamoyl-L-aspartate. Carbamoyl phosphate + L-Aspartate <=> Orthophosphate + N-Carbamoyl-L-aspartate (R01397, EC 2.1.3.2). Catalysed by aspartate carbamoyltransferase catalytic subunit: KAQ61_13030.
3. N-Carbamoyl-L-aspartate <=> (S)-Dihydroorotate. (S)-Dihydroorotate + H2O <=> N-Carbamoyl-L-aspartate (R01993, EC 3.5.2.3). Catalysed by dihydroorotase: KAQ61_13025, pyrC (KAQ61_13485).
4. (S)-Dihydroorotate <=> Orotate. (S)-Dihydroorotate + Quinone <=> Orotate + Hydroquinone (R01868, EC 1.3.5.2). Catalysed by dihydroorotate dehydrogenase: KAQ61_06275.
5. Orotate + 5-Phospho-alpha-D-ribose 1-diphosphate <=> Orotidine 5'-phosphate. Orotidine 5'-phosphate + Diphosphate <=> Orotate + 5-Phospho-alpha-D-ribose 1-diphosphate (R01870, EC 2.4.2.10). Catalysed by orotate phosphoribosyltransferase: pyrE (KAQ61_17385), KAQ61_09540.
6. Orotidine 5'-phosphate => UMP. Orotidine 5'-phosphate <=> UMP + CO2 (R00965, EC 4.1.1.23). Catalysed by orotidine-5'-phosphate decarboxylase: pyrF (KAQ61_16260).

[Pyrimidine degradation, uracil => beta-alanine, thymine => 3-aminoisobutanoate (module M00046, partly present)]
1. Uracil <=> 5,6-Dihydrouracil. Reaction R00978 or R00977. No gene is listed for this step.
2. 5,6-Dihydrouracil <=> 3-Ureidopropionate. 5,6-Dihydrouracil + H2O <=> 3-Ureidopropionate (R02269, EC 3.5.2.2). Catalysed by dihydropyrimidinase: hydA (KAQ61_08390).
3. 3-Ureidopropionate => beta-Alanine. 3-Ureidopropionate + H2O <=> beta-Alanine + CO2 + Ammonia (R00905, EC 3.5.1.6). Catalysed by beta-ureidopropionase / N-carbamoyl-L-amino-acid hydrolase: uraD (KAQ61_11480), KAQ61_11900, KAQ61_13980, KAQ61_09550.
4. New starting compound: Thymine <=> (R)-5,6-Dihydrothymine. Reaction R01415 or R11026. No gene is listed for this step.
5. (R)-5,6-Dihydrothymine <=> (R)-3-Ureidoisobutyrate. (R)-5,6-Dihydrothymine + H2O <=> (R)-3-Ureidoisobutyrate (R03055, EC 3.5.2.2). Catalysed by dihydropyrimidinase: hydA.
6. (R)-3-Ureidoisobutyrate => (R)-3-Amino-2-methylpropanoate. (R)-3-Ureidoisobutyrate + H2O <=> (R)-3-Amino-2-methylpropanoate + CO2 + Ammonia (R04666, EC 3.5.1.6). Catalysed by beta-ureidopropionase / N-carbamoyl-L-amino-acid hydrolase: uraD, KAQ61_11900, KAQ61_13980, KAQ61_09550.

[Further reactions]
* 3-Oxopropanoate => 3-Hydroxypropanoate. 3-Hydroxypropanoate + NADP+ <=> 3-Oxopropanoate + NADPH + H+ (R09289, EC 1.1.1.-). Catalysed by 3-hydroxy acid dehydrogenase / malonic semialdehyde reductase: KAQ61_02915.
* Uracil => UMP. UMP + Diphosphate <=> Uracil + 5-Phospho-alpha-D-ribose 1-diphosphate (R00966, EC 2.4.2.9). Catalysed by uracil phosphoribosyltransferase: upp (KAQ61_06320); pyrimidine operon attenuation protein / uracil phosphoribosyltransferase: pyrR (KAQ61_13035).
* UMP => Uridine. UMP + H2O <=> Uridine + Orthophosphate (R00963, EC 3.1.3.5). Catalysed by 5'-nucleotidase: KAQ61_14255; 5'/3'-nucleotidase: surE (KAQ61_10705).
* Uridine <=> Uracil. Uridine + Orthophosphate <=> Uracil + alpha-D-Ribose 1-phosphate (R01876, EC 2.4.2.2). Catalysed by purine/pyrimidine-nucleoside phosphorylase: KAQ61_04860.
* dUMP => dUDP. ATP + dUMP <=> ADP + dUDP (R02098, EC 2.7.4.9). Catalysed by dTMP kinase: KAQ61_08750.
* dUMP => Deoxyuridine. dUMP + H2O <=> Deoxyuridine + Orthophosphate (R02102, EC 3.1.3.5). Catalysed by 5'-nucleotidase: KAQ61_14255; 5'/3'-nucleotidase: surE.
* dTMP => Thymidine. dTMP + H2O <=> Thymidine + Orthophosphate (R01569, EC 3.1.3.5). Catalysed by 5'-nucleotidase: KAQ61_14255; 5'/3'-nucleotidase: surE.
* Thymidine <=> Thymine + 2-Deoxy-D-ribose 1-phosphate. Thymidine + Orthophosphate <=> Thymine + 2-Deoxy-D-ribose 1-phosphate (R01570, EC 2.4.2.2). Catalysed by purine/pyrimidine-nucleoside phosphorylase: KAQ61_04860.
* dTTP => dTMP. dTTP + H2O <=> dTMP + Diphosphate (R11323, EC 3.6.1.-). Catalysed by nucleoside triphosphate pyrophosphatase: maf (KAQ61_06360).
* UTP => UMP. UTP + H2O <=> UMP + Diphosphate (R00662, EC 3.6.1.-). Catalysed by nucleoside triphosphate pyrophosphatase: maf; UTP pyrophosphatase: KAQ61_09915.
* CTP => CMP. CTP + H2O <=> CMP + Diphosphate (R00515, EC 3.6.1.-). Catalysed by nucleoside triphosphate pyrophosphatase: maf.
* Cytosine <=> Cytidine. Cytidine + Orthophosphate <=> Cytosine + alpha-D-Ribose 1-phosphate (R02296, EC 2.4.2.2). Catalysed by purine/pyrimidine-nucleoside phosphorylase: KAQ61_04860.
* CMP => Cytidine. CMP + H2O <=> Cytidine + Orthophosphate (R00511, EC 3.1.3.5). Catalysed by 5'-nucleotidase: KAQ61_14255; 5'/3'-nucleotidase: surE.
* dCMP => Deoxycytidine. dCMP + H2O <=> Deoxycytidine + Orthophosphate (R01664, EC 3.1.3.5). Catalysed by 5'-nucleotidase: KAQ61_14255; 5'/3'-nucleotidase: surE.
* 2'-Deoxy-5-hydroxymethylcytidine-5'-diphosphate => 2'-Deoxy-5-hydroxymethylcytidine-5'-triphosphate. 2'-Deoxy-5-hydroxymethylcytidine-5'-diphosphate + ATP <=> 2'-Deoxy-5-hydroxymethylcytidine-5'-triphosphate + ADP (R00139, EC 2.7.4.6). Catalysed by nucleoside-diphosphate kinase: ndk.
* dCTP => dUTP. dCTP + H2O <=> dUTP + Ammonia (R02325, EC 3.5.4.13). Catalysed by dCTP deaminase: KAQ61_11360.
* 3'-UMP => Uridine. 3'-UMP + H2O <=> Uridine + Orthophosphate (R01877, EC 3.1.3.6). Catalysed by 5'/3'-nucleotidase: surE.
* 3'-CMP => Cytidine. 3'-CMP + H2O <=> Cytidine + Orthophosphate (R02370, EC 3.1.3.6). Catalysed by 5'/3'-nucleotidase: surE.

[Compounds on the reference map, across all species]
UDP; DNA; RNA; CMP; CTP; L-Glutamine; UTP; Urea; beta-Alanine; UMP; Uracil; CDP; 5-Phospho-alpha-D-ribose 1-diphosphate; Carbamoyl phosphate; Thymine; Thymidine; 3-Oxopropanoate; dCMP; Orotate; Uridine; (S)-Dihydroorotate; dTDP; dTMP; dUMP; Cytosine; Malonate; 5,6-Dihydrouracil; N-Carbamoyl-L-aspartate; dCTP; dTTP; dUTP; Cytidine; Deoxyuridine; 2-Deoxy-D-ribose 1-phosphate; dCDP; Barbiturate; Deoxycytidine; 3',5'-Cyclic CMP; 3-Hydroxypropanoate; Orotidine 5'-phosphate; Pseudouridine 5'-phosphate; (R)-3-Amino-2-methylpropanoate; dUDP; 3'-UMP; Carbamate; Pseudouridine; Methylmalonate; 2',3'-Cyclic CMP; 2',3'-Cyclic UMP; 5-Methylcytosine; 3-Ureidopropionate; 5-Hydroxymethyldeoxycytidylate; 5-Methylbarbiturate; 3'-CMP; P1,P4-Bis(5'-uridyl) tetraphosphate; 2'-Deoxy-5-hydroxymethylcytidine-5'-diphosphate; 2'-Deoxy-5-hydroxymethylcytidine-5'-triphosphate; 3-Oxo-3-ureidopropanoate; (Z)-3-Ureidoacrylate peracid; (Z)-3-Peroxyaminoacrylate; Aminoacrylate; Ureidoacrylate; 3-Oxo-3-ureidoisobutyrate; (R)-5,6-Dihydrothymine; (R)-3-Ureidoisobutyrate; 3',5'-Cyclic UMP

[Modules complete in this genome]
* Pyrimidine ribonucleotide biosynthesis, UMP => UDP/UTP,CDP/CTP (M00052)
* Deoxyribonucleotide biosynthesis, ADP/GDP/CDP/UDP => dATP/dGTP/dCTP/dUTP (M00053)
* Pyrimidine deoxyribonucleotide biosynthesis, UDP => dTTP (M00938)

[Related pathways]
* Pentose phosphate pathway; Arginine biosynthesis; Alanine, aspartate and glutamate metabolism; Valine, leucine and isoleucine degradation; beta-Alanine metabolism
